AMP biosynthesis via de novo pathway in Perkinsus marinus ATCC 50983

Class: Purine metabolism. Proteins placed by automatic annotation (unreviewed entries).

Sub-pathway: AMP from IMP
Step 1 of 2: adenylosuccinate synthase (EC 6.3.4.4). Genes: Pmar_PMAR019122 (C5KTX7), Pmar_PMAR011569 (C5LC58)
  IMP + L-aspartate + GTP = N(6)-(1,2-dicarboxyethyl)-AMP + GDP + phosphate + 2 H(+) [RHEA:15753]

Not placed at a step:
Other members. Genes: Pmar_PMAR028995 (C5L679)
